KBase model GCF_000011745.1: Nicotinate and nicotinamide metabolism
Organism: Candidatus Blochmanniella pennsylvanica str. BPEN
7 reactions and 1 gene.
The model file names no subsystems; reactions are grouped by the subsystem or pathway that their identifiers have in BiGG, VMH, KEGG or MetaCyc, so a group may be only a fragment of its pathway.

reaction | equation | compartment | EC | gene rule | PMID
rxn00077_c0: ATP:NAD+ 2'-phosphotransferase | ATP + NAD <=> NADP + ADP + H+ | cytosol | 2.7.1.23 | BPEN_RS02790 | -
rxn00338_c0: L-aspartate:oxygen oxidoreductase | O2 + L-Aspartate => H2O2 + H+ + Iminoaspartate | cytosol | 1.4.3.16 | - | -
rxn02988_c0: glycerone phosphate:iminosuccinate alkyltransferase (cyclizing) | Glycerone-phosphate + Iminoaspartate => 2 H2O + Phosphate + Quinolinate | cytosol | 2.5.1.72 | - | -
rxn02402_c0: Nicotinate-nucleotide:pyrophosphate phosphoribosyltransferase (carboxylating) | H+ + PRPP + Quinolinate => CO2 + PPi + Nicotinate ribonucleotide | cytosol | 2.4.2.19 | - | -
rxn02155_c0: ATP:nicotinamide-nucleotide adenylyltransferase | ATP + Nicotinate ribonucleotide => PPi + Deamido-NAD | cytosol | 2.7.7.1, 2.7.7.18 | - | -
rxn00190_c0: Deamido-NAD+:L-glutamine amido-ligase (AMP-forming) | H2O + ATP + L-Glutamine + Deamido-NAD => NAD + PPi + AMP + L-Glutamate + 2 H+ | cytosol | 6.3.5.1 | - | -
rxn01265_c0: Nicotinate D-ribonucleotide:diphosphate phosphoribosyltransferase | PRPP + Niacin => PPi + Nicotinate ribonucleotide | cytosol | 2.4.2.11 | - | -